Clusters of the STRING functional association network
Organism: Yersinia pestis CO92
Each line gives the genes, then the name.

YPO_RS02280, YPO_RS02285, YPO_RS05920, rcsC, aer, rssB, YPO_RS13570, barA, arcB, yhdA, YPO_RS20940, yhjK -> Mixed, incl. PAS domain, and Diguanylate cyclase
rcsC, aer, YPO_RS13570, barA, arcB, YPO_RS20940 -> Motif C-terminal to PAS motifs (likely to contribute to PAS structural domain), and Protein autophosphorylation
creD, creC, YPO_RS05415, blrA, sdhE -> Mixed, incl. Succinate metabolic process, and OmpR/PhoB-type DNA-binding domain
YPO_RS12730, YPO_RS12735, pspC, pspB, pspA -> Mixed, incl. Response to virus
kdpE, kdpD, kdpC, kdpB, kdpA -> P-type potassium transmembrane transporter activity, and Domain present in phytochromes and cGMP-specific phosphodiesterases.
suhB, nusB, nusA, nusG, nitA -> DNA-templated transcription, termination
cap, nsrR, fnr, uspE, fsrB, yacL, ytfE -> Mixed, incl. Response to nitrosative stress, and UspA
glnG, glnR, YPO_RS04240, glnE, glnD, ampM, sixA, glnB, amtB, glnK -> Mixed, incl. Regulation of nitrogen utilization, and GlnD PII-uridylyltransferase
glnG, glnR, glnB, amtB, glnK -> Regulation of nitrogen utilization, and Protein autophosphorylation
b4391, dgcN, yfiR, YPO_RS04390, tadF, YPO_RS04400, YPO_RS04405, YPO_RS04410, YPO_RS04415, YPO_RS04420, YPO_RS04425, YPO_RS04445, YPO_RS04450, YPO_RS07370, hmsH, hmsF, hmsR, hmsS -> Mixed, incl. Cell-substrate adhesion, and Suppression of apoptosis
YPO_RS04390, tadF, YPO_RS04400, YPO_RS04405, YPO_RS04410, YPO_RS04415, YPO_RS04420, YPO_RS04425, YPO_RS04445, YPO_RS04450 -> Mixed, incl. Suppression of apoptosis, and Type II secretion system (T2SS), protein F
YPO_RS04400, YPO_RS04410, YPO_RS04415, YPO_RS04420, YPO_RS04425 -> Type II secretion system (T2SS), protein F, and Type II/IV secretion system protein
b4391, dgcN, yfiR, YPO_RS07370, hmsH, hmsF, hmsR, hmsS -> Mixed, incl. Cell-substrate adhesion, and EAL domain
radC, gntX, pilM, YPO_RS01745, hofQ, dprA, YPO_RS04975, YPO_RS04980, gspL, YPO_RS04990, gspJ, gspI, YPO_RS05005, gspG, gspE, gspD, YPO_RS05030, YPO_RS05640, YPO_RS05940, y1093-12, YPO_RS22505, ypmt1.57c-12, YPO_RS06010, YPO_RS06015, YPO_RS06020, recC, ptr, recB, recD, YPO_RS07960, YPO_RS08960, ybaV, hofB, hofC, YPO_RS18715, YPO_RS20610 -> Mixed, incl. Protein secretion by the type II secretion system, and Exodeoxyribonuclease V activity
radC, gntX, pilM, YPO_RS01745, hofQ, dprA, YPO_RS04975, YPO_RS04980, gspL, YPO_RS04990, gspJ, gspI, YPO_RS05005, gspG, gspE, gspD, YPO_RS05030, YPO_RS05640, YPO_RS07960, YPO_RS08960, ybaV, hofB, hofC, YPO_RS18715, YPO_RS20610 -> Mixed, incl. Protein secretion by the type II secretion system, and Horizontal gene transfer
pilM, YPO_RS01745, hofQ, YPO_RS04975, YPO_RS04980, gspL, YPO_RS04990, gspJ, gspI, YPO_RS05005, gspG, gspE, gspD, YPO_RS05030, YPO_RS05640, ybaV, hofB, hofC -> Mixed, incl. Protein secretion by the type II secretion system, and NolW-like
YPO_RS04975, YPO_RS04980, gspL, YPO_RS04990, gspJ, gspI, YPO_RS05005, gspG, gspE, ybaV, hofB, hofC -> Mixed, incl. Protein secretion by the type II secretion system, and Type IV leader peptidase family
YPO_RS04975, YPO_RS05005, gspG, gspE, hofB, hofC -> Protein secretion by the type II secretion system, and Type IV leader peptidase family
YPO_RS04980, gspL, YPO_RS04990, gspJ, gspI -> Protein secretion by the type II secretion system, and Secretion
gntX, dprA, YPO_RS07960, YPO_RS18715, YPO_RS20610 -> Horizontal gene transfer, and Restriction endonuclease type II-like
y1093-12, YPO_RS22505, ypmt1.57c-12, YPO_RS06010, YPO_RS06015, YPO_RS06020 -> Mixed, incl. Prokaryotic N-terminal methylation motif, and Bacterial secretion system
b0026, drpA, serS, asnS, metG, argS, aspS, YPO_RS11275, tyrS, pheT, pheS, YPO_RS13185, leuS, glnS, cysS, yadB, valS -> Aminoacyl-tRNA synthetase
sbp1, glpE, prk, YPO_RS01905, YPO_RS01910, YPO_RS01915, ssiA, ssiB, ssiC, ssiD, metQ, metI, abc, sseA, YPO_RS07565, metN2, YPO_RS07575, gltP-2, ydjM, YPO_RS12435, YPO_RS12440, YPO_RS12795, cysM, cysA, cysW, cysT, cysP, YPO_RS16680, cysC, cysN, cysD, cysI, cysJ, YPO_RS18380, amtA, ssuE, ssuA, ssuD, ssuC, ssuB -> Sulfur metabolism, and Methionine transport
sbp1, glpE, metQ, metI, abc, sseA, YPO_RS07565, metN2, YPO_RS07575, gltP-2, ydjM, YPO_RS12795, cysM, cysA, cysW, cysT, cysP, YPO_RS16680, cysC, cysN, cysD, cysI, cysJ, amtA -> Mixed, incl. Sulfur compound transport, and Hydrogen sulfide metabolic process
b0026, drpA, asnS, metG, argS, tyrS, pheT, pheS, YPO_RS13185, leuS, glnS, yadB -> Aminoacyl-tRNA synthetase
sbp1, glpE, sseA, YPO_RS12795, cysM, cysA, cysW, cysT, cysP, YPO_RS16680, cysC, cysN, cysD, cysI, cysJ -> Hydrogen sulfide metabolic process, and Sulfate transport
sbp1, YPO_RS12795, cysM, cysA, cysW, cysT, cysP, cysC, cysN, cysD -> Sulfate transport, and Hydrogen sulfide metabolic process
sbp1, cysA, cysW, cysT, cysP -> Sulfate transport
glpE, sseA, YPO_RS16680, cysI, cysJ -> Sulfite reductase activity, and Thiosulfate sulfurtransferase activity
b0026, drpA, asnS, metG, argS, leuS -> Aminoacyl-tRNA synthetase, class Ia, anticodon-binding, and Aminoacyl-tRNA editing domain
metQ, metI, abc, YPO_RS07565, metN2, YPO_RS07575 -> Methionine transport, and NlpA lipoprotein
prk, YPO_RS01905, YPO_RS01910, YPO_RS01915, ssiA, ssiB, ssiC, ssiD, YPO_RS12435, YPO_RS12440, YPO_RS18380, ssuE, ssuA, ssuD, ssuC, ssuB -> Sulfur metabolism, and Phosphoribulokinase / Uridine kinase family
ssiA, ssiB, ssiC, ssiD, YPO_RS12435, YPO_RS12440, ssuE, ssuA, ssuD, ssuC, ssuB -> Sulfur metabolism
ssuE, ssuA, ssuD, ssuC, ssuB -> Alkanesulfonate metabolic process, and Xenobiotic transmembrane transporter activity
mobB, chlB, chlG, YPO_RS03835, bisC, modF, modE, modA, chlJ, chlD, bisA, chlA3, chlA4, chlA5, chlN, bisB, fdhB, dmsA, dmsB, dmsC, YPO_RS15790, napC, napB, napA, napD, napF, dmsD, dmsC-2, dmsB-2, dmsA-2, msrQ, msrP, fdhA, fdhE, fdoI, fdoH, fdhD -> Mixed, incl. Prosthetic group metabolic process, and Molybdenum
bisC, fdhB, dmsA, dmsB, dmsC, YPO_RS15790, napC, napB, napA, napD, napF, dmsD, dmsC-2, dmsB-2, dmsA-2, fdhA, fdhE, fdoI, fdoH, fdhD -> Mixed, incl. Anaerobic respiration, and Molybdopterin oxidoreductase
dmsA, dmsB, dmsC, YPO_RS15790, napC, napB, napA, napD, napF, dmsD, dmsC-2, dmsB-2, dmsA-2 -> Mixed, incl. Anaerobic respiration, and 4Fe-4S binding domain
dmsA, dmsB, dmsC, dmsC-2, dmsB-2, dmsA-2 -> Dimethyl sulfoxide reductase activity, and 4Fe-4S binding domain
napC, napB, napA, napD, napF -> Anaerobic respiration, and Signal sequence binding
bisC, fdhB, fdhA, fdhE, fdoI, fdoH, fdhD -> Mixed, incl. Selenium, and 4Fe-4S dicluster domain
